Pathway: Peroxisome - Serratia sarumanii
KEGG pathway ssar04146
Organism: Serratia sarumanii (Prokaryotes > Bacteria > Enterobacteria > Serratia)
The steps and any description are KEGG's general ones. This genome's genes are matched to them by orthology.
Only part of this genome's gene assignments is listed here.
Class: Cellular Processes > Transport and catabolism

## Genes
* icd (SSARUM_001968): (GenBank) NADP-dependent isocitrate dehydrogenase [K00031; EC 1.1.1.42]
* SSARUM_000676: long-chain fatty acid--CoA ligase [K01897; EC 6.2.1.3]
* SSARUM_002389: long-chain fatty acid--CoA ligase [K01897; EC 6.2.1.3]
* fadD (SSARUM_002686): (GenBank) long-chain-fatty-acid--CoA ligase FadD [K01897; EC 6.2.1.3]
* nudC (SSARUM_000256): (GenBank) NAD(+) diphosphatase [K03426; EC 3.6.1.22]
* katA (SSARUM_003257): (GenBank) catalase KatA [K03781; EC 1.11.1.6]
* sodA (SSARUM_000040): (GenBank) superoxide dismutase [Mn] [K04564; EC 1.15.1.1]
* sodB (SSARUM_002124): (GenBank) superoxide dismutase [Fe] [K04564; EC 1.15.1.1]
* sodC (SSARUM_002137): (GenBank) superoxide dismutase [Cu-Zn] SodC [K04565; EC 1.15.1.1]
